Organism: Listeria cornellensis FSL F6-0969. Proteins placed by automatic annotation (unreviewed entries).

Member: glucose-1-phosphate adenylyltransferase (EC 2.7.7.27). Genes: glgC (PCORN_05733, W7C6M5)
  alpha-D-glucose 1-phosphate + ATP + H(+) = ADP-alpha-D-glucose + diphosphate [RHEA:12120]
Member: starch synthase (EC 2.4.1.21). Genes: glgA (PCORN_05723, W7BX02)
  [(1->4)-alpha-D-glucosyl](n) + ADP-alpha-D-glucose = [(1->4)-alpha-D-glucosyl](n+1) + ADP + H(+) [RHEA:18189]
Other members. Genes: glgB (PCORN_05738, W7C2M9)

Pathway: glycogen biosynthesis (glycan biosynthesis) in Listeria cornellensis FSL F6-0969.
